# Protein modification > phosphorylation > protein serine/threonine phosphatase superfamily > PPP Fe-Zn-dependent phosphatase families > PP2A-class  phosphatase complexes > scaffold component A

Organism: Lotus japonicus
Source: MapMan bin assignment (MapMan store resource 543)

Genes assigned to this bin (3):
- lotjagi2g1v0210500
- lotjagi2g1v0278900
- lotjagi5g1v0341300

Identifier: 18.4.25.1.2.1
Parent bin: Protein modification > phosphorylation > protein serine/threonine phosphatase superfamily > PPP Fe-Zn-dependent phosphatase families > PP2A-class  phosphatase complexes
